Organism: Homo sapiens

Predicted complexes listed under this subunit:
1. LYPLA2, [this subunit], ADI1 [hu.MAP2]

Subunit: EIF2B1